Pathway: Vancomycin resistance - Maribacter litopenaei
KEGG pathway mlio01502
Organism: Maribacter litopenaei (Prokaryotes > Bacteria > Bacteroidota > Maribacter)
Derived from the reference map by orthology, which does not show that the pathway is active here.
Only part of this genome's gene assignments is listed here.
Class: Human Diseases > Drug resistance: antimicrobial

Vancomycin (VCM) is a glycopeptide antibiotic agent that inhibits the synthesis of peptidolgycan in the production of bacterial cell walls. It is active in most Gram-positive bacteria and acts by binding to the D-Ala-D-Ala C-terminus of pentapeptide, thus blocking the addition of subunits to the peptidoglycan backbone. The resistance to VCM was first described among enterococci in the late 1980s in Europe. Subsequently, vancomycin-resistant enteococci (VRE) have been observed in many countries. The genes encoding resistance are carried on plasmids that can tranfer themselves from cell to cell and on tranponsons that can jump from plamids to the chromosome. Up to now, at least six resistance operon types are characterized, namely VanA, VanB, VanC, VanD, VanE and VanG. The VanA and VanB operons are detected on plasmids or in the chromosome, whereas the rest are found in the chromosome. In addition, Streptomyces, which is non-pathogenic, non-glycopeptide-producing actinomycete, also shows high-level resistance to VCM. In Streptomyces, novel genes (vanK and vanJ) are characterized with no counterparts found in the resistance clusters of pathogenic bacteria. The expression of vancomycin resistance pathway is induced by the VanS-VanR two component system, and D-Ala-D-Lac or D-Ala-D-Ser dipsipeptides are formed in place of D-Ala-D-Ala dipeptide. Thus, VCM cannot bind to pentadepsipeptide[D-Lac] or pentadepsipeptide[D-Ser]. The D-Ala-D-Lac variation shows high levels of resistance to VCM, especially in VanA type, wheras the D-Ala-D-Ser variation shows low levels of resistance. The modified pepidoglycan can interact with cross-linking enzymes (PBPs), thus cell wall is successfully formed.

## Genes
alr (NYZ99_19220): alanine racemase [K01775; EC 5.1.1.1]
